7,8-dihydroneopterin triphosphate biosynthesis in Aquitalea aquatica

Class: Cofactor biosynthesis. Proteins placed by automatic annotation (unreviewed entries).

Sub-pathway: 7,8-dihydroneopterin triphosphate from GTP
Step 1 of 1: GTP cyclohydrolase I (EC 3.5.4.16). Genes: H2Z84_01290 (A0A838Y316)
  GTP + H2O = 7,8-dihydroneopterin 3'-triphosphate + formate + H(+) [RHEA:17473]
